Organism: Rozella allomycis CSF55. Proteins placed by automatic annotation (unreviewed entries).

Sub-pathway: CTP from cytidine
Step 1 of 3: uridine/cytidine kinase (EC 2.7.1.48). Genes: O9G_005121 (A0A075B056)
  uridine + ATP = UMP + ADP + H(+) [RHEA:16825]
  cytidine + ATP = CMP + ADP + H(+) [RHEA:24674]

Not placed at a step:
Other members. Genes: O9G_004821 (A0A075AVH5)

Pathway: CTP biosynthesis via salvage pathway (pyrimidine metabolism) in Rozella allomycis CSF55.
